Organism: Brassica napus
Source: MapMan bin assignment (PLAZA 5.0)

Component D1/PsbA (1):
C06p21380

Component D2/PsbD (1):
C09p40430

Component CP47/PsbB (4):
BNapus_Darmor_BZH_scaffold_287p00240, C02p43620, C06p22920, C06p23080

Component CP43/PsbC (1):
BNapus_Darmor_BZH_scaffold_287p00010

Cytochrome b559 heterodimer (6):
A06p23160, BNapus_Darmor_BZH_scaffold_253p00230, BNapus_Darmor_BZH_scaffold_287p00170, C04p22550, C04p22560, C06p23010

MapMan bin: Photosynthesis > photophosphorylation > photosystem II > PS-II complex > reaction center complex
Identifier: 1.1.1.2.1
Parent bin: Photosynthesis > photophosphorylation > photosystem II > PS-II complex
Child terms with annotated genes: Photosynthesis > photophosphorylation > photosystem II > PS-II complex > reaction center complex > component D1/PsbA (1); Photosynthesis > photophosphorylation > photosystem II > PS-II complex > reaction center complex > component D2/PsbD (1); Photosynthesis > photophosphorylation > photosystem II > PS-II complex > reaction center complex > component CP47/PsbB (4); Photosynthesis > photophosphorylation > photosystem II > PS-II complex > reaction center complex > component CP43/PsbC (1); Photosynthesis > photophosphorylation > photosystem II > PS-II complex > reaction center complex > cytochrome b559 heterodimer (6)
